One subsystem of EMBL GEMs Asaia astilbis JCM 15831, a genome-scale metabolic model of Asaia astilbis JCM 15831: 32 reactions and 11 genes.
The model file names no subsystems; reactions are grouped by the subsystem or pathway that their identifiers have in BiGG, VMH, KEGG or MetaCyc, so a group may be only a fragment of its pathway.

- Calcium [cytosol] + Sodium [periplasm] ⇌ Sodium [cytosol] + Calcium [periplasm]. Calcium / sodium antiporter (1:1), no gene assigned.
- H+ [cytosol] + 2 Chloride [periplasm] → 2 Chloride [cytosol] + H+ [periplasm]. Chloride transport out via proton antiport (2:1) (periplasm), encoded by WP_025821825.1.
- Co2+ [periplasm] → Co2+ [cytosol]. Cobalt transport in via permease (no H+), encoded by WP_025823037.1.
- 4 Cu+ + 4 H+ + O2 → 4 Cu2+ + 2 H2O in the periplasm. Cuprous Oxidase (Cu+1) (EC 1.16.3), encoded by WP_025822393.1.
- Cu2+ [periplasm] → Cu2+ [cytosol]. Copper transport in via permease (no H+), no gene assigned.
- Reduced FMN + Isethionic acid + O2 → FMN + Glycolaldehyde + H+ + H2O + Sulfite in the cytosol. FMNH2-dependent monooxygenase (EC 1.14.14.5), encoded by WP_025824229.1.
- Reduced FMN + Methanesulfonate + O2 → Formaldehyde + FMN + H+ + H2O + Sulfite in the cytosol. FMNH2-dependent monooxygenase (methanesulfonate) (EC 1.14.14.5), encoded by WP_025824229.1.
- Ethanesulfonate + Reduced FMN + O2 → Acetaldehyde + FMN + H+ + H2O + Sulfite in the cytosol. FMNH2-dependent monooxygenase (ethanesulfonate), encoded by WP_025824229.1.
- Butanesulfonate + Reduced FMN + O2 → Butanal + FMN + H+ + H2O + Sulfite in the cytosol. FMNH2-dependent monooxygenase (butanesulfonate) (EC 1.14.14.5), encoded by WP_025824229.1.
- Reduced FMN + O2 + Sulfoacetate → FMN + Glyoxylate + H+ + H2O + Sulfite in the cytosol. FMNH2-dependent monooxygenase (sulfoacetate), encoded by WP_025824229.1.
- ATP [cytosol] + H2O [cytosol] + Fe2+ [periplasm] → ADP [cytosol] + Fe2+ [cytosol] + H+ [cytosol] + Phosphate [cytosol]. Iron (II) transport via ABC system (periplasm), encoded by WP_084490550.1.
- ATP [cytosol] + H2O [cytosol] + Fe-enterobactin [periplasm] → ADP [cytosol] + Fe-enterobactin [cytosol] + H+ [cytosol] + Phosphate [cytosol]. Fe-enterobactin transport via ABC system (periplasm) (EC 3.6.3.34), no gene assigned.
- Fe-enterobactin + 3 H2O → 3 2,3-dihydroxybenzoylserine + Fe3+ + 3 H+ in the cytosol. Enterochelin Esterase (Fe containing), no gene assigned.
- 2 Fe-enterobactin + Reduced riboflavin → 2 Enterochelin + 2 Fe2+ + 2 H+ + Riboflavin in the cytosol. Fe-enterobactin reduction (Fe(III)-unloading), no gene assigned.
- Enterochelin [periplasm] + H+ [periplasm] → H+ [cytosol] + Enterochelin [extracellular space]. Enterochelin transport (secretion periplasm), encoded by WP_025822402.1 or WP_025822663.1.
- 4 Fe2+ + 4 H+ + O2 → 4 Fe3+ + 2 H2O in the periplasm. Ferroxidase (EC 1.16.3.1), encoded by WP_025822393.1.
- H+ [periplasm] + Potassium [periplasm] → H+ [cytosol] + Potassium [cytosol]. Potassium transport in via proton symport (periplasm), encoded by WP_025822122.1.
- Magnesium [periplasm] → Magnesium [cytosol]. Magnesium (+2) transport in via diffusion, encoded by WP_025823037.1.
- ATP [cytosol] + H2O [cytosol] + Magnesium [periplasm] → ADP [cytosol] + H+ [cytosol] + Magnesium [cytosol] + Phosphate [cytosol]. Magnesium (Mg+2) ABC transporter (ubtake, periplasm) (EC 3.6.3.2), encoded by WP_051528472.1.
- Mn2+ [periplasm] → Mn2+ [cytosol]. Manganese transport in via permease (no H+), no gene assigned.
- Sodium [cytosol] + H+ [periplasm] → H+ [cytosol] + Sodium [periplasm]. Sodium transport out via proton antiport (cytoplasm to periplasm), encoded by WP_025822707.1 or WP_025824139.1.
- Ammonium [periplasm] ⇌ Ammonium [cytosol]. Ammonia reversible transport (periplasm), spontaneous (no gene).
- H+ [periplasm] + Nitrite [periplasm] ⇌ H+ [cytosol] + Nitrite [cytosol]. Nitrite transport in via proton symport, reversible (periplasm), no gene assigned.
- O2 [periplasm] ⇌ O2 [cytosol]. O2 transport via diffusion (periplasm), spontaneous (no gene).
- ATP [cytosol] + H2O [cytosol] + Salmochelin-S4-Fe-III [periplasm] → ADP [cytosol] + H+ [cytosol] + Phosphate [cytosol] + Salmochelin-S4-Fe-III [cytosol]. Salmochelin S4 Fe III transport via ABC system periplasm, no gene assigned.
- Reduced riboflavin + 2 Salmochelin-S4-Fe-III → 2 Fe2+ + 2 H+ + Riboflavin + 2 Salmochelin-S4 in the cytosol. Salmochelin S4 Fe III reduction Fe III unloading, no gene assigned.
- H+ [periplasm] + Salmochelin-S4 [periplasm] → H+ [cytosol] + Salmochelin-S4 [extracellular space]. Salmochelin S4 transport secretion periplasm, no gene assigned.
- H+ [periplasm] + Sulfate [periplasm] → H+ [cytosol] + Sulfate [cytosol]. Sulfate transport in via proton symport (periplasm to cytoplasm), no gene assigned.
- ATP [cytosol] + H2O [cytosol] + Thiosulfate [periplasm] → ADP [cytosol] + H+ [cytosol] + Phosphate [cytosol] + Thiosulfate [cytosol]. Thiosulfate transport via ABC system (periplasm) (EC 3.6.3.25), no gene assigned.
- Zinc [periplasm] → Zinc [cytosol]. Zinc transport in via permease (no H+), no gene assigned.
- Nickel [cytosol] + H+ [periplasm] → H+ [cytosol] + Nickel [periplasm]. Nickle (Ni+2) transport out via proton antiport (periplasm), no gene assigned.
- Nickel [periplasm] → Nickel [cytosol]. Nickel (+2) transport in via permease (no H+), encoded by WP_025823037.1.

Genes: WP_025821825.1, WP_025823037.1, WP_025822393.1, WP_025824229.1, WP_084490550.1, WP_025822402.1, WP_025822663.1, WP_025822122.1, WP_051528472.1, WP_025822707.1, WP_025824139.1

Subsystem: Inorganic Ion Transport and Metabolism